Potassium Channels

Organism: Rattus norvegicus
Source: Reactome R-RNO-1296071; GO: potassium ion transmembrane transport (GO:0071805)

Inferred computationally, by protein orthology, from the curated human pathway; names of forms and residue numbers follow that pathway's proteins.

Parent pathway: Neuronal System
Sub-pathways:
- Ca activated K+ channels
- Inwardly rectifying K+ channels
- Tandem pore domain potassium channels
- Voltage gated Potassium channels
- HCN channels

Evidence (PubMed): 18413784, 20813163, 1822292, 19584315, 20086079, 18446619, 20213494

Members (sub-pathways included) (96): Abcc8, Abcc9, Gabbr1, Gabbr2, Gnb1, Gnb2, Gnb3, Gnb4, Gnb5, Gng10-ps1, Gng11, Gng12, Gng3, Gng4, Gng5, Gng7, Gng8, Gngt1, Hcn1, Hcn2, Hcn3, Hcn4, Kcna1, Kcna10, Kcna2, Kcna3, Kcna4, Kcna5, Kcna6, Kcna7, Kcnab1, Kcnab2, Kcnab3, Kcnb1, Kcnb2, Kcnc1, Kcnc2, Kcnc3, Kcnc4, Kcnd1, Kcnd2, Kcnd3, Kcnf1, Kcng1, Kcng2, Kcng3, Kcng4, Kcnh1, Kcnh2, Kcnh3, Kcnh4, Kcnh5, Kcnh6, Kcnh7, Kcnh8, Kcnj1, Kcnj10, Kcnj11, Kcnj12, Kcnj14, Kcnj15, Kcnj16, Kcnj2, Kcnj3, Kcnj4, Kcnj5, Kcnj6, Kcnj8, Kcnj9, Kcnk1, Kcnk10, Kcnk13, Kcnk16, Kcnk18, Kcnk2, Kcnk3, Kcnk4, Kcnk6, Kcnk7, Kcnk9, Kcnma1, Kcnmb1, Kcnmb2, Kcnmb3, Kcnmb4, Kcnn1, Kcnn2, Kcnn3, Kcnn4, Kcnq1, Kcnq5, Kcns1, Kcns2, Kcns3, Kcnv1, Kcnv2